2699836.3 (emmamglass/ProbioticsAndWomensHealth): Pentose phosphate pathway
Organism: Staphylococcus roterodami
21 reactions and 30 genes.
The model file names no subsystems; reactions are grouped by the subsystem or pathway that their identifiers have in BiGG, VMH, KEGG or MetaCyc, so a group may be only a fragment of its pathway.
Gene identifiers with a prefix, such as suh:SAMSHR1132_23120, appear to be sequence matches in KEGG and can belong to other species.

- Ribose 1-phosphate <=> alpha-D-Ribose 5-phosphate in the cytosol. Phosphoglucomutase (EC 5.4.2.2, 5.4.2.7), encoded by suh:SAMSHR1132_23120 or stur:STURON_00823 or suh:SAMSHR1132_01150.
- D-Xylulose5-phosphate + alpha-D-Ribose 5-phosphate <=> Sedoheptulose7-phosphate + Glyceraldehyde3-phosphate in the cytosol. Transketolase (EC 2.2.1.1), encoded by apv:Apar_0129 or suh:SAMSHR1132_11870 or sauc:CA347_94 or sauc:CA347_93.
- D-Xylulose5-phosphate + D-Erythrose4-phosphate <=> Glyceraldehyde3-phosphate + 6-O-phosphonato-beta-D-fructofuranose in the cytosol. D-Fructose 6-phosphate:D-glyceraldehyde-3-phosphate glycolaldehyde transferase (EC 2.2.1.1), encoded by apv:Apar_0129 or suh:SAMSHR1132_11870 or sauc:CA347_94 or sauc:CA347_93.
- deoxyribose-5-phosphate <=> Acetaldehyde + Glyceraldehyde3-phosphate in the cytosol. 2-Deoxy-D-Ribose-5-Phosphate Acetaldehyde-Lyase (D-Glyceraldehyde-3-Phosphate-Forming) (EC 4.1.2.4), encoded by suh:SAMSHR1132_01140 or suh:SAMSHR1132_19600.
- Glyceraldehyde3-phosphate + Sedoheptulose7-phosphate <=> D-fructose-6-phosphate + D-Erythrose4-phosphate in the cytosol. Transaldolase (EC 2.2.1.2), encoded by suh:SAMSHR1132_16290.
- D-arabino-6-Phospho-hex-3-ulose <=> 6-O-phosphonato-beta-D-fructofuranose in the cytosol. D-Arabino-Hex-3-Ulose-6-Phosphate Isomerase (EC 5.3.1.27), encoded by suh:SAMSHR1132_05150.
- NADP + beta-D-Glucose <=> NADPH + H+ + Gluconolactone in the cytosol. beta-D-Glucose:NADP+ 1-oxoreductase (EC 1.1.1.119, 1.1.1.47), encoded by fpsz:AMR72_17290.
- Gluconolactone + H2O <=> GLCN + H+ in the cytosol. D-Glucono-1,5-lactone lactonohydrolase (EC 3.1.1.17), encoded by lyg:C1N55_02070.
- ATP + GLCN <=> ADP + H+ + 6-Phospho-D-gluconate in the cytosol. Gluconokinase (EC 2.7.1.12), encoded by sac:SACOL2515.
- 6-Phospho-D-gluconate + NADP <=> NADPH + CO2 + D-Ribulose5-phosphate in the cytosol. Phosphogluconate Dehydrogenase (Decarboxylating) (EC 1.1.1.351, 1.1.1.44), encoded by mkr:MKOR_00050 or snu:SPNA45_01674 or suh:SAMSHR1132_13510.
- ribose-5-phosphate <=> D-Ribulose5-phosphate in the cytosol. 5-phosphoribose isomerase (EC 5.3.1.6), encoded by tmt:Tmath_0186 or suh:SAMSHR1132_21610 or pcay:FRD00_24375.
- D-Ribulose5-phosphate <=> D-Xylulose5-phosphate in the cytosol. Erythrose-4-Phosphate Epimerase (EC 5.1.3.1), encoded by suh:SAMSHR1132_10630.
- Formaldehyde + D-Ribulose5-phosphate <=> D-arabino-6-Phospho-hex-3-ulose in the cytosol. D-Arabino-Hex-3-Ulose-6-Phosphate Formaldehyde-Lyase (D-Ribulose-5-Phosphate-Forming) (EC 4.1.2.43), encoded by suj:SAA6159_00524.
- H2O + 6-phospho-D-glucono-1-5-lactone <=> H+ + 6-Phospho-D-gluconate in the cytosol. 6-Phosphogluconolactonase (EC 3.1.1.31), encoded by suh:SAMSHR1132_17660.
- NAD + beta-D-Glucose <=> NADH + H+ + Gluconolactone in the cytosol. beta-D-Glucose:NAD+ 1-oxoreductase (EC 1.1.1.118, 1.1.1.47), encoded by fpsz:AMR72_17290.
- ATP + D-Ribose <=> ADP + H+ + ribose-5-phosphate in the cytosol. Ribokinase (EC 2.7.1.15), encoded by suh:SAMSHR1132_02350 or mbj:KQ51_01759.
- ATP + ribose-5-phosphate <=> AMP + H+ + PRPP in the cytosol. 5-phosphoribose pyrophosphorylase (EC 2.7.6.1), encoded by sau:SA0458.
- ATP + Glycerate <=> ADP + H+ + 2-Phospho-D-glycerate in the cytosol. ATP:(R)-glycerate 2-phosphotransferase (EC 2.7.1.-, 2.7.1.165, 2.7.1.31), encoded by suh:SAMSHR1132_22600 or suh:SAMSHR1132_06870 or caer:CSV91_07250.
- deoxyribose-1-phosphate <=> deoxyribose-5-phosphate in the cytosol. 2-Deoxy-D-ribose 1-phosphate 1,5-phosphomutase (EC 5.4.2.7), encoded by suh:SAMSHR1132_01150.
- ADP + H+ + deoxyribose-5-phosphate <=> Thyminose + ATP in the cytosol. Deoxyribokinase (EC 2.7.1.15), encoded by suh:SAMSHR1132_02350 or mbj:KQ51_01759.
- NADP + beta-D-Glucose 6-phosphate <=> 6-phospho-D-glucono-1-5-lactone + NADPH + H+ in the cytosol. 6-phosphoglucose dehydrogenase (EC 1.1.1.49), encoded by suh:SAMSHR1132_13440.